D-alanine biosynthesis in Leifsonia xyli subsp. cynodontis DSM 46306

Class: Amino-acid biosynthesis. Proteins placed by automatic annotation (unreviewed entries).

Sub-pathway: D-alanine from L-alanine
Step 1 of 1: alanine racemase (EC 5.1.1.1). Genes: O159_05350 (U3P334)
  L-alanine = D-alanine [RHEA:20249]
